NAD(+) biosynthesis in Catellatospora chokoriensis

Class: Cofactor biosynthesis. Proteins placed by automatic annotation (unreviewed entries).

Sub-pathway: iminoaspartate from L-aspartate (oxidase route)
Step 1 of 1: L-aspartate oxidase (EC 1.4.3.16). Genes: nadB (Cch02nite_62490, A0A8J3K8V2)
  L-aspartate + O2 = iminosuccinate + H2O2 [RHEA:25876]

Sub-pathway: nicotinate D-ribonucleotide from nicotinate
Step 1 of 1: nicotinate phosphoribosyltransferase (EC 6.3.4.21). Genes: pncB (Cch02nite_62250, A0A8J3JX95)
  5-phospho-alpha-D-ribose 1-diphosphate + nicotinate + ATP + H2O = nicotinate beta-D-ribonucleotide + ADP + phosphate + diphosphate [RHEA:36163]

Sub-pathway: quinolinate from L-kynurenine
Step 1 of 3: kynurenine 3-monooxygenase (EC 1.14.13.9). Genes: kmo (Cch02nite_69420, A0A8J3KB78)
  L-kynurenine + NADPH + O2 + H(+) = 3-hydroxy-L-kynurenine + NADP(+) + H2O [RHEA:20545]
Step 2 of 3: kynureninase (EC 3.7.1.3). Genes: kynU (Cch02nite_69410, A0A8J3JYL2)
  3-hydroxy-L-kynurenine + H2O = 3-hydroxyanthranilate + L-alanine + H(+) [RHEA:25143]
  L-kynurenine + H2O = anthranilate + L-alanine + H(+) [RHEA:16813]
Step 3 of 3: 3-hydroxyanthranilate 3,4-dioxygenase (EC 1.13.11.6). Genes: nbaC (Cch02nite_69490, A0A8J3NUZ2)
  3-hydroxyanthranilate + O2 = (2Z,4Z)-2-amino-3-carboxymuconate 6-semialdehyde [RHEA:17953]

Sub-pathway: quinolinate from iminoaspartate
Step 1 of 1: quinolinate synthase (EC 2.5.1.72). Genes: nadA (Cch02nite_04450, A0A8J3JU18)
  iminosuccinate + dihydroxyacetone phosphate = quinolinate + phosphate + 2 H2O + H(+) [RHEA:25888]

Sub-pathway: nicotinate D-ribonucleotide from quinolinate
Step 1 of 1: nicotinate-nucleotide diphosphorylase (carboxylating) (EC 2.4.2.19). Genes: Cch02nite_62480 (A0A8J3K2F5)
  nicotinate beta-D-ribonucleotide + CO2 + diphosphate = quinolinate + 5-phospho-alpha-D-ribose 1-diphosphate + 2 H(+) [RHEA:12733]

Sub-pathway: deamido-NAD(+) from nicotinate D-ribonucleotide
Step 1 of 1: nicotinate-nucleotide adenylyltransferase (EC 2.7.7.18). Genes: nadD (Cch02nite_10430, A0A8J3JS92)
  nicotinate beta-D-ribonucleotide + ATP + H(+) = deamido-NAD(+) + diphosphate [RHEA:22860]

Sub-pathway: NAD(+) from deamido-NAD(+) (L-Gln route)
Step 1 of 1: NAD(+) synthase (glutamine-hydrolyzing) (EC 6.3.5.1). Genes: nadE (Cch02nite_81560, A0A8J3K123)
  deamido-NAD(+) + L-glutamine + ATP + H2O = L-glutamate + AMP + diphosphate + NAD(+) + H(+) [RHEA:24384]

Sub-pathway: NAD(+) from deamido-NAD(+) (ammonia route)
Step 1 of 1: NAD(+) synthase (EC 6.3.1.5). Genes: nadE (Cch02nite_06570, A0A8J3JYD0)
  deamido-NAD(+) + NH4(+) + ATP = AMP + diphosphate + NAD(+) + H(+) [RHEA:21188]
